Biosynthesis of 12-, 14- and 16-membered macrolides - Streptomyces parvus
KEGG pathway spaz00522
Organism: Streptomyces parvus (Prokaryotes > Bacteria > Actinomycetota > Streptomyces)
Genes are placed on KEGG's reference pathway by orthology. The organism may not use every step.
Only part of this genome's gene assignments is listed here.
Class: Metabolism > Metabolism of terpenoids and polyketides

## Reactions
* Protomycinolide IV => Mycinamicin VIII. dTDP-D-desosamine + Protomycinolide IV <=> Mycinamicin VIII + dTDP (R10876, EC 2.4.1.-). Catalysed by protomycinolide IV desosaminyltransferase: ABXI76_00245.
